Organism: Gallus gallus

Inferred computationally, by protein orthology, from the curated human pathway; names of forms and residue numbers follow that pathway's proteins.

Steps, following the curated links (steps without a link are placed after those that make their inputs):

Reaction 1: CDH11 associates with catenins
Inputs: 2 CDH11(54-796) + CTNNB1/JUP + 2 CTNND1
Outputs: CDH11:CTNND1:CTNNB1/JUP
Takes place in: plasma membrane
Where:
  CTNNB1/JUP = any of CTNNB1, JUP
  CDH11:CTNND1:CTNNB1/JUP = any of CDH11:CTNND1:CTNNB1, CDH11:CTNND1:JUP
  CDH11:CTNND1:CTNNB1 = complex of CDH11(54-796), CTNNB1, CTNND1
  CDH11:CTNND1:JUP = complex of CDH11(54-796), JUP, CTNND1
PMID: 16525026, 29110486, 14625392, 18514185, 14517306, 9700170, 12604612, 25466890, 10954412
Leads to: step 4, step 2

Reaction 2: ANGPTL4 binds CDH11
Inputs: CDH11:CTNND1:CTNNB1 [plasma membrane] + ANGPTL4(164-406) [extracellular region]
Outputs: ANGPTL4(164-406):CDH11:CTNND1:CTNNB1 [plasma membrane]
Where:
  ANGPTL4(164-406):CDH11:CTNND1:CTNNB1 = complex of CDH11:CTNND1:CTNNB1, ANGPTL4(164-406)
PMID: 28740178
Leads to: step 3

Reaction 3: CTNNB1 dissociates from CDH11 upon ANGPTL4 binding
Inputs: ANGPTL4(164-406):CDH11:CTNND1:CTNNB1 [plasma membrane]
Outputs: ANGPTL4(164-406):CDH11:CTNND1 [plasma membrane] + CTNNB1 [cytosol]
Where:
  ANGPTL4(164-406):CDH11:CTNND1 = complex of CDH11(54-796), ANGPTL4(164-406), CTNND1
PMID: 28740178

Reaction 4: AMOT-2 binds CDH11
Inputs: CDH11:CTNND1:CTNNB1 [plasma membrane] + AMOT-2 [cytosol]
Outputs: CDH11:CTNND1:CTNNB1:AMOT-2 [plasma membrane]
Where:
  CDH11:CTNND1:CTNNB1:AMOT-2 = complex of CDH11:CTNND1:CTNNB1, AMOT-2
PMID: 29110486, 25466890, 21481793, 16430777, 14730344

Reaction 5: ANGPTL4 binds to CDH11v
Inputs: ANGPTL4(164-406) [extracellular region] + CDH11(54-693) [plasma membrane]
Outputs: ANGPTL4(164-406):CDH11v [plasma membrane]
Where:
  ANGPTL4(164-406):CDH11v = complex of ANGPTL4(164-406), CDH11(54-693)
PMID: 28740178

Reaction 6: Membrane-bound CDH11 is cleaved to produce secreted CDH11 isoform
Inputs: CDH11(54-796) [plasma membrane]
Outputs: CDH11(54-?) [extracellular region] + CDH11(?-796) [plasma membrane]
Catalysed by: (ADAM33,ADAM19) [plasma membrane], metallopeptidase activity
Where:
  (ADAM33,ADAM19) = any of ADAM33, ADAM19
PMID: 18946084, 25298404, 10320525

Genes (8): ADAM19, ADAM33, AMOT, ANGPTL4, CDH11, CTNNB1, CTNND1, JUP

Pathway: Regulation of CDH11 function
Reactome R-GGA-9762292

Parent pathway: Regulation of CDH11 Expression and Function

PMID: 16525026, 29110486, 28740178, 14625392, 10320525, 25466890, 21481793, 16430777, 14730344